Benzoate degradation - Paramicrobacterium salitolerans CJ85
KEGG pathway psae00362
Organism: Paramicrobacterium salitolerans CJ85
The steps and any description are KEGG's general ones. This genome's genes are matched to them by orthology.
Only part of this genome's gene assignments is listed here.
Class: Metabolism > Xenobiotics biodegradation and metabolism

## Reactions
Catechol => 2-Hydroxymuconate semialdehyde. Catechol + Oxygen <=> 2-Hydroxymuconate semialdehyde (R00816, EC 1.13.11.2). Catalysed by catechol 2,3-dioxygenase: ACSAGD_11345.
3-Sulfocatechol => 2-Hydroxymuconate. 3-Sulfocatechol + Oxygen + H2O <=> 2-Hydroxymuconate + Sulfite (R07795, EC 1.13.11.2). Catalysed by catechol 2,3-dioxygenase: ACSAGD_11345.
